EMBL GEMs Nocardia uniformis NBRC 13702: Tyrosine metabolism
Organism: Nocardia uniformis NBRC 13702
7 reactions and 7 genes.
The model file names no subsystems; reactions are grouped by the subsystem or pathway that their identifiers have in BiGG, VMH, KEGG or MetaCyc, so a group may be only a fragment of its pathway.

1. 4 Hydroxyphenylpyruvateoxygen oxidoreductase, EC 1.13.11.27
   3-(4-Hydroxyphenyl)pyruvate + O2 -> CO2 + Homogentisate  (cytosol)
   Genes: WP_067527013.1

2. Homogentisateoxygen 1 2 oxidoreductase  decyclizing, EC 1.13.11.5
   O2 + Homogentisate -> H+ + 4 Maleylacetoacetate  (cytosol)
   Genes: WP_067528860.1

3. Maleylacetoacetate isomerase, EC 5.2.1.2
   4 Maleylacetoacetate -> 4 Fumarylacetoacetate  (cytosol)

4. Fumarylacetoacetase, EC 3.7.1.2
   H2O + 4 Fumarylacetoacetate -> Acetoacetate + Fumarate + H+  (cytosol)
   Genes: WP_067528892.1

5. 5 carboxymethyl 2 hydroxymuconate delta isomerase, EC 5.3.3.10
   5-Carboxymethyl-2-hydroxymuconate -> 5-Carboxy-2-oxohept-3-enedioate  (cytosol)

6. 2-hydroxyhepta-2,4-diene-1,7-dioate isomerase
   2-Hydroxyhepta-2-4-dienedioate <-> 2-Oxohept-3-ene-1,7-dioate  (cytosol)
   Genes: WP_067520264.1 or WP_067524875.1

7. 2-oxo-hept-3-ene-1,7-dioate hydratase, EC 4.2.1.-
   H2O + 2-Oxohept-3-ene-1,7-dioate -> 2,4-Dihydroxyhept-2-enedioate  (cytosol)
   Genes: WP_067517388.1 or WP_067525651.1

Genes: WP_067527013.1, WP_067528892.1, WP_067528860.1, WP_067520264.1, WP_067524875.1, WP_067517388.1, WP_067525651.1